MapMan bin: Multi-process regulation > circadian clock system > time-of-day-dependent expressed repressor (PRR)
Species: Eucalyptus grandis
Database: MapMan bin assignment (PLAZA 5.0)
Identifier: 27.1.4
Parent bin: Multi-process regulation > circadian clock system

Genes assigned to this bin (3):
- LOC104454174 (two-component response regulator-like PRR37)
- LOC104423870 (two-component response regulator-like PRR73)
- LOC104437265 (two-component response regulator-like APRR9)
